# Protein export - Chenopodium quinoa (quinoa)
KEGG pathway cqi03060
Organism: Chenopodium quinoa (quinoa) (Eukaryotes > Plants > Eudicots > Goosefoot family)
The steps and any description are KEGG's general ones. This genome's genes are matched to them by orthology.
Only part of this genome's gene assignments is listed here.
Class: Genetic Information Processing > Folding, sorting and degradation

The protein export is the active transport of proteins from the cytoplasm to the exterior of the cell, or to the periplasmic compartment in Gram-negative bacteria. The sec dependent pathway is the general protein export system that transports newly synthesized proteins into or across the cell membrane. The translocation channel is formed from a conserved trimeric membrane protein complex, called the Sec61/SecY complex. The twin-arginine translocation (Tat) pathway is another protein transport system that transports folded proteins in bacteria, archaea, and chloroplasts. Many Tat systems comprise three functionally different membrane proteins, TatA, TatB, and TatC, but TatA and TatE seem to have overlapping functions, with TatA having by far the more important role.

## Genes
110685370: ATPase ASNA1 homolog [K01551; EC 7.3.2.7, 7.3.-.-]
110706186: ATPase ASNA1 homolog [K01551; EC 7.3.2.7, 7.3.-.-]
110714602: ATPase ASNA1 homolog [K01551; EC 7.3.2.7, 7.3.-.-]
110708671: mediator of RNA polymerase II transcription subunit 37a-like [K09490; EC 5.6.1.10]
110696036: translocation protein SEC62-like [K12275]
110712541: probable signal peptidase complex subunit 1 [K12946; EC 3.4.-.-]
110687075: signal peptidase complex subunit 3B-like [K12948; EC 3.4.-.-]
110725910: signal peptidase complex subunit 3B-like [K12948; EC 3.4.-.-]
110693873: tail-anchored protein insertion receptor WRB-like [K22384]
110729590: tail-anchored protein insertion receptor WRB-like isoform X1 [K22384]
110710320: Golgi to ER traffic protein 4 homolog [K23387]
110687808: transmembrane protein 208 homolog [K27164]
110715512: transmembrane protein 208 homolog [K27164]
